23S rRNA modification in Salegentibacter mishustinae F1

Genome GCF_020310005.1 (Bacteroidota); 6 of 12 orthologous groups present.

- RlmF, 23S rRNA A1618 N6-methylase RlmF (COG3129; EC 2.1.1.181): LDL76_RS08985 (WP_225571455.1, 316 aa)
- RlmH, 23S rRNA pseudoU1915 N3-methylase RlmH (COG1576; EC 2.1.1.177): LDL76_RS12895 (WP_075327090.1, 157 aa)
- RlmL, 23S rRNA G2445 N2-methylase RlmL (COG0116; EC 2.1.1.173): LDL76_RS12630 (WP_225572036.1, 385 aa)
- RlmN, 23S rRNA A2503 and tRNA A37 adenine C2-methylase RlmN (COG0820; EC 2.1.1.192): LDL76_RS08445 (WP_225574054.1, 347 aa)
- RlhA, 23S rRNA C2501 and tRNA U34 5'-hydroxylation protein RlhA/YrrN/YrrO (COG0826): LDL76_RS15185 (WP_225572404.1, 411 aa)
- RluA, 23S rRNA- or tRNA-specific pseudouridine synthase RluA (COG0564; EC 5.4.99.28;EC 5.4.99.29): LDL76_RS06645 (WP_225573811.1, 289 aa), LDL76_RS10590 (WP_225571718.1, 348 aa), LDL76_RS16380 (WP_225572607.1, 232 aa)
Not found in this genome: RlmE (COG0293), RlmJ (COG2961), RlmK (COG1092), RlmM (COG2933), MrnC (COG1939), YhaM (COG3481)
